Glycerophospholipid metabolism in Corynebacterium suranareeae

Class: Membrane lipid metabolism. Proteins placed by automatic annotation (unreviewed entries).

Member: glycerol-3-phosphate dehydrogenase [NAD(P)(+)] (EC 1.1.1.94); glycerol-3-phosphate dehydrogenase (NAD(+)) (EC 1.1.1.8). Genes: gpsA (N24_1424, A0A160PQ53)
  sn-glycerol 3-phosphate + NAD(+) = dihydroxyacetone phosphate + NADH + H(+) [RHEA:11092]
  sn-glycerol 3-phosphate + NADP(+) = dihydroxyacetone phosphate + NADPH + H(+) [RHEA:11096]
